Organism: Eragrostis curvula

Inferred computationally, by protein orthology, from the curated rice pathway; names of forms and residue numbers follow that pathway's proteins.

Steps in order:

1. Methionine adenosyltransferase
Equation: L-Met + ATP + H2O → AdoMet + Pi + PPi
Compartment: cytosol
Catalyst: S-adenosylmethionine synthetases, methionine adenosyltransferase activity (EC 2.5.1.6)
Where:
  L-Met = L-methionine zwitterion
  AdoMet = S-adenosyl-L-methionine zwitterion
  S-adenosylmethionine synthetases = any of EJB05_34046, EJB05_30726
Follows, from another pathway: 5-methyltetrahydropteroyltriglutamate--homocysteine S-methyltransferase
Next: step 2

2. 1-aminocyclopropane-1-carboxylate synthase
Equation: AdoMet → 5'-methylthioadenosine + 1-aminocyclopropane-1-carboxylate
Compartment: cytosol
Catalyst: aminocyclopropane carboxylate synthetase, 1-aminocyclopropane-1-carboxylate synthase activity (EC 4.4.1.14)
Where:
  5'-methylthioadenosine = 5'-S-methyl-5'-thioadenosine
  1-aminocyclopropane-1-carboxylate = 1-aminocyclopropanecarboxylic acid
  aminocyclopropane carboxylate synthetase = any of Homologues of aminocyclopropane carboxylate synthase (LOC_OS04G48850.1), EJB05_33094, EJB05_31044
  Homologues of aminocyclopropane carboxylate synthase (LOC_OS04G48850.1) = any of EJB05_54892, EJB05_39615
Next: step 3
Leads on, in another pathway, to: 1-aminocyclopropane-1-carboxylate oxidase

3. Methylthioadenosine nucleosidase
Equation: 5'-methylthioadenosine + H2O → 5-methylthioribose + Ade
Compartment: cytosol
Catalyst: EJB05_46690, methylthioadenosine nucleosidase activity (EC 3.2.2.16)
Where:
  5-methylthioribose = S-methyl-5-thio-D-ribose
  Ade = adenine
Next: step 4

4. 5-methylthioribose kinase
Equation: ATP + 5-methylthioribose → ADP + 5-methylthioribose-1-phosphate
Compartment: cytosol
Catalyst: Homologues of methylthioribose kinase (LOC_OS04G57410.1), S-methyl-5-thioribose kinase activity (EC 2.7.1.100)
Where:
  5-methylthioribose-1-phosphate = S-methyl-5-thio-alpha-D-ribose 1-phosphate
  Homologues of methylthioribose kinase (LOC_OS04G57410.1) = any of EJB05_40083, EJB05_40084
Next: step 5

5. 5-methylthioribose-1-phosphate isomerase
Equation: 5-methylthioribose-1-phosphate → 5-methylthioribulose-1-phosphate
Compartment: cytosol
Catalyst: Homologues of methylthioribose-1-phosphate isomerase (LOC_OS11G11050.1), S-methyl-5-thioribose-1-phosphate isomerase activity (EC 5.3.1.23)
Where:
  5-methylthioribulose-1-phosphate = S-methyl-5-thio-D-ribulose 1-phosphate
  Homologues of methylthioribose-1-phosphate isomerase (LOC_OS11G11050.1) = any of EJB05_28346, EJB05_28347

Members (11): EJB05_28346, EJB05_28347, EJB05_30726, EJB05_31044, EJB05_33094, EJB05_34046, EJB05_39615, EJB05_40083, EJB05_40084, EJB05_46690, EJB05_54892

These steps make up the pathway: Methionine salvage pathway
Plant Reactome R-ECU-1119624; GO: L-methionine salvage (GO:0071267)

Parent pathway: Amino acid metabolism